A6HK48
Organism: Rattus norvegicus (translated from human by orthology)
Evidence: text mining, prediction, high-throughput screens or automatic expansion of pathway diagrams; not curated as such by hand
Identifier: A6HK48

Text-mined or predicted regulation:
Transcription factors without a cited paper, each regulates transcription of A6HK48: A0A8I5ZMQ8, E2f4, Egr1, Esr1, Ets1, Fos, Foxa1, Gata2, Gata3, Spi1, Zfp263 [PAZAR, DoRothEA confidence D]; A0A8I6ADX8, A6HC66, A6I0N3, A6IHA5, A6K4S7, Arid2, Cebpd, Esrra, Etv4, Fosl2, Gata1, Hnf4g, Myod1, Ncoa3, Neurod1, Nfe2, Nr2f2, Nr4a1, Pgr, Rxra, Snai2, Sox10, Sox13, Tp63, Twist1, Zfp658, Zkscan1, Znf750 [ReMap, DoRothEA confidence D]; A6JIQ4 [ENCODE-proximal]; Cux1, Foxo1 [ARACNe-GTEx, ReMap, DoRothEA confidence C]; Hnf4a, Mitf, Tal1 [PAZAR, ReMap, DoRothEA confidence B]; Tfap2c [JASPAR, PAZAR, ReMap, DoRothEA confidence B]